A KEGG organism pathway
Organism: Burkholderia orbicola (Prokaryotes > Bacteria > Betaproteobacteria > Burkholderia)
Derived from the reference map by orthology, which does not show that the pathway is active here.

[Reactions]
  Androstenedione => Androsta-1,4-diene-3,17-dione. Androstenedione + Acceptor <=> Androsta-1,4-diene-3,17-dione + Reduced acceptor (R09884, EC 1.3.99.4). Catalysed by 3-oxosteroid 1-dehydrogenase: Bcenmc03_6873.
  3-[(3aS,4S,5R,7aS)-5-Hydroxy-7a-methyl-1-oxooctahydro-1H-inden-4-yl]-3-oxopropanoyl-CoA => Acetyl-CoA + (3aS,4S,5R,7aS)-5-Hydroxy-7a-methyl-1-oxooctahydro-1H-indene-4-carboxyl-CoA. 3-[(3aS,4S,5R,7aS)-5-Hydroxy-7a-methyl-1-oxooctahydro-1H-inden-4-yl]-3-oxopropanoyl-CoA + CoA <=> (3aS,4S,5R,7aS)-5-Hydroxy-7a-methyl-1-oxooctahydro-1H-indene-4-carboxyl-CoA + Acetyl-CoA (R13479, EC 2.3.1.16). Catalysed by acetyl-CoA acyltransferase: Bcenmc03_1927, Bcenmc03_2746.
  9-Carboxy-6-methyl-3,7-dioxononanoyl-CoA => Acetyl-CoA + 7-Carboxy-4-methyl-5-oxoheptanoyl-CoA. 9-Carboxy-6-methyl-3,7-dioxononanoyl-CoA + CoA <=> 7-Carboxy-4-methyl-5-oxoheptanoyl-CoA + Acetyl-CoA (R13483, EC 2.3.1.16). Catalysed by acetyl-CoA acyltransferase: Bcenmc03_1927, Bcenmc03_2746.
  (25R)-3-Oxocholest-4-en-26-oyl-CoA <=> (25S)-3-Oxocholest-4-en-26-oyl-CoA (R13462, EC 5.1.99.4). Catalysed by alpha-methylacyl-CoA racemase: Bcenmc03_4767, Bcenmc03_6850, Bcenmc03_6900.
  5-Androstene-3,17-dione <=> Androstenedione (R09955, EC 5.3.3.1). Catalysed by steroid Delta-isomerase: Bcenmc03_4714.
  3,24-Dioxocholest-4-en-26-oyl-CoA => Propanoyl-CoA + 3-Oxochol-4-en-24-oyl-CoA. 3,24-Dioxocholest-4-en-26-oyl-CoA + CoA <=> 3-Oxochol-4-en-24-oyl-CoA + Propanoyl-CoA (R13467, EC 2.3.1.16). Catalysed by acetyl-CoA acyltransferase: Bcenmc03_1927, Bcenmc03_2746.
  3,22-Dioxochol-4-en-24-oyl-CoA => Acetyl-CoA + 3-Oxopregnene-20-carboxyl-CoA. 3,22-Dioxochol-4-en-24-oyl-CoA + CoA <=> 3-Oxopregnene-20-carboxyl-CoA + Acetyl-CoA (R13471, EC 2.3.1.16). Catalysed by acetyl-CoA acyltransferase: Bcenmc03_1927, Bcenmc03_2746.

Name of this pathway: Steroid degradation - Burkholderia orbicola
KEGG pathway bcm00984
Class: Metabolism > Xenobiotics biodegradation and metabolism
